Organism: Zea mays NC358
Source: MaizeGDB_E2P2_NC358 E2P2 pathway table (computationally predicted pathway/genome database)

Reaction steps:
1. H+ + L-citrulline + phosphate <=> L-ornithine + carbamoyl phosphate (EC 2.1.3.3)
   enzyme: ornithine carbamoyltransferase, encoded by Zm00037ab126510, Zm00037ab190010, Zm00037ab254900, Zm00037ab364490, Zm00037ab407000, Zm00037ab423750
2. carbamoyl phosphate + ADP <=> carbamate + ATP (EC 2.7.2)
   no enzyme is linked to this step in the database
3. carbamate + 2 H+ => CO2 + ammonium (EC 4.2.1.104; spontaneous)

Genes (6): Zm00037ab126510, Zm00037ab190010, Zm00037ab254900, Zm00037ab364490, Zm00037ab407000, Zm00037ab423750

Pathway name: L-citrulline degradation

Identifier: CITRULLINE-DEG-PWY
Pathway class: Other Amino Acid Degradation
Evidence in the reference record: computational

Summary (from the reference record of this pathway):
General background: The citrulline degradation pathway is widely distributed among prokaryotic organisms but occurs also in eukaryotic organisms, often associated with the degradation of arginine into citrulline (e.g. arginine degradation VI (arginase 2 pathway)). About the pathway: The enzymes of this pathway, as well as arginine deiminase, have also been found in Arabidopsis thaliana, and it was shown that Arabidopsis chloroplasts can metabolize arginine and citrulline all the way to CO2. However, since Arabidopsis rarely encounters exogenous citrulline, it is thought that in this organism the pathway may serve as a means for extracting nitrogen from endogenous sources [PMID 8278506]. Organisms that employ this pathway use the enzyme ornithine carbamoyltransferase to convert L-citrulline to L-ornithine and carbamoyl-phosphate. The latter is then broken into ammonia and CO2 in an ATP-forming reaction, catalyzed by the enzyme carbamate kinase. The ornithine carbamoyltransferase (OTC) has been identified from a T-DNA-tagged mutant of Arabidopsis and has been shown to be encoded by a gene that overlaps with another, unrelated gene (AUL1), one of the rare cases of gene convergence observed in Arabidopsis [PMID 10561504]. Ornithine carbamoyltransferase has also been cloned from other plant sources such as Pisum sativum [PMID 8914525] and Canavalia lineata [PMID 10987149] [PMID 11575720].
